Gut microbiome atlas model msp_0587: Glutathione metabolism
Organism: unclassified Fusobacterium (metagenomic species pangenome msp_0587)
17 reactions.
The model file names no subsystems; reactions are grouped by the subsystem or pathway that their identifiers have in BiGG, VMH, KEGG or MetaCyc, so a group may be only a fragment of its pathway.

1. S-adenosylmethioninamine:cadaverine 3-aminopropyltransferase, EC 2.5.1.16
   S-Adenosylmethioninamine + Cadaverine -> H+ + 5-Methylthioadenosine + Aminopropylcadaverine  (cytosol)

2. glutathione:aminopropylcadaverine ligase (ADP-forming), EC 6.3.1.9
   ATP + GSH + Aminopropylcadaverine -> ADP + Phosphate + H+ + Glutathionylaminopropylcadaverine  (cytosol)

3. glutathione:glutathionylaminopropylcadaverine amidase, EC 3.5.1.-
   H2O + Homotrypanothione <-> GSH + Glutathionylaminopropylcadaverine  (cytosol)

4. Glutathione:hydrogen-peroxide oxidoreductase, EC 1.11.1.9
   H2O2 + 2 GSH -> 2 H2O + Oxidized glutathione  (cytosol)

5. glutathione:NADP+ oxidoreductase, EC 1.6.4.2, 1.8.1.7
   NADPH + H+ + Oxidized glutathione -> NADP + 2 GSH  (cytosol)

6. glutathione hydralase (periplasmic), EC 2.3.2.2, 3.4.11.4
   H2O + GSH <-> L-Glutamate + Cys-Gly  (cytosol)

7. membrane alanyl aminopeptidase, EC 3.4.11.2, 3.4.11.1, 3.4.11.23, 3.4.13.3
   H2O + Cys-Gly <-> Glycine + L-Cysteine  (cytosol)

8. (5-Glutamyl)-peptide:amino-acid 5-glutamyltransferase, EC 2.3.2.2
   GSH + L-Amino acid <-> Cys-Gly + (5-L-Glutamyl)-L-amino acid  (cytosol)

9. gamma-L-Glutamyl-L-cysteinyl-glycine:spermidine ligase (ADP-forming), EC 6.3.1.8, 6.3.1.9
   ATP + GSH + Spermidine -> ADP + Phosphate + H+ + Glutathionylspermidine  (cytosol)

10. gamma-L-Glutamyl-L-cysteinyl-glycine:spermidine amidase, EC 3.5.1.-, 3.5.1.78
   H2O + Glutathionylspermidine <-> GSH + Spermidine  (cytosol)

11. Glutathionylspermidine:glutathione ligase (ADP-forming), EC 6.3.1.9
   ATP + GSH + Glutathionylspermidine -> ADP + Phosphate + H+ + TSH  (cytosol)

12. glutathione:glutathionylspermidine amidase, EC 3.5.1.-
   H2O + TSH <-> GSH + Glutathionylspermidine  (cytosol)

13. glutathione:spermine ligase (ADP-forming), EC 6.3.1.9
   ATP + GSH + Spermine -> ADP + Phosphate + H+ + Glutathionylspermine  (cytosol)

14. glutathione:glutathionylspermine ligase (ADP-forming), EC 6.3.1.9
   ATP + GSH + Glutathionylspermine -> ADP + Phosphate + H+ + Bis(glutathionyl)spermine  (cytosol)

15. glutathione:glutathionylaminopropylcadaverine ligase (ADP-forming), EC 6.3.1.9
   ATP + GSH + Glutathionylaminopropylcadaverine -> ADP + Phosphate + H+ + Homotrypanothione  (cytosol)

16. 2'-deoxyribonucleoside-diphosphate:trypanothione-disulfide, EC 1.17.4.1
   TSH + Ribonucleoside diphosphate -> H2O + TSST + 2'-Deoxyribonucleoside diphosphate  (cytosol)

17. 2'-deoxyribonucleoside-diphosphate:tryparedoxin-disulfide, EC 1.17.4.1
   H2O + 2'-Deoxyribonucleoside diphosphate + Tryparedoxin disulfide -> 2 H+ + Ribonucleoside diphosphate + Tryparedoxin  (cytosol)